Pathway: Sphingolipid signaling pathway - Arvicola amphibius (Eurasian water vole)
KEGG pathway aamp04071
Organism: Arvicola amphibius (Eurasian water vole) (Eukaryotes > Animals > Mammals > Rodents)
Derived from the reference map by orthology, which does not show that the pathway is active here.
Class: Environmental Information Processing > Signal transduction

Interactions and regulation (reference wiring, genes placed by orthology):
Key: -> activation, -| inhibition, => induced expression, =| repressed expression, --- binding, -+- dissociation, ..> indirect effect, -/- lost interaction, ... state change.
Tnf -> Tnfrsf1a
Tnfrsf1a -> Nsmaf; Tradd
Tradd -> Traf2
Traf2 -> Sphk2/Sphk1 (indirect effect)
Nsmaf -> Smpd2
Peroxynitrite -> Smpd1 (indirect effect)
Adenosine -> Adora1 group (Adora1, Adora3, Bdkrb2, Oprd1)
Adora1 group -> Gnai3 group (Gnai3, Gnai1, Gnai2, 119804038 [GNAI])
Gnai3 group -> Plcb2 group (Plcb2, Plcb1, Plcb4, Plcb3)
Plcb2 group -> Prkce (indirect effect)
Prkce -> Sphk2/Sphk1
Ms4a2/Fcer1g --- Fyn
Fyn -> Gab2
Gab2 -> Pik3cb group (Pik3cb, Pik3cd, Pik3ca, Pik3r1, Pik3r2, 119817743 [PIK3R1_2_3])
Pik3cb group -> Phosphatidylinositol-3,4,5-trisphosphate
Phosphatidylinositol-3,4,5-trisphosphate -> Pld2/Pld1
Pld2/Pld1 -> Sphk2/Sphk1
N-Acylsphingosine -> Ctsd; Map3k5; Prkcz; Ppp2cb group (Ppp2cb, Ppp2ca, Ppp2r1b, Ppp2r1a, Ppp2r2a, Ppp2r2d, Ppp2r2b, Ppp2r2c, Ppp2r3a, Ppp2r3c, Ppp2r3b, Ppp2r5c, Ppp2r5e, Ppp2r5d, Ppp2r5b, Ppp2r5a)
Map3k5 -> Mapk9/Mapk10/Mapk8; Mapk11 group (Mapk11, Mapk12, Mapk13, Mapk14)
Mapk11 group -> Bax (indirect effect)
Mapk11 group -| Akt1/Akt2/Akt3
Akt1/Akt2/Akt3 -> Bcl2
Bcl2 --- Tp53/119818608 [TP53]
Mapk9/Mapk10/Mapk8 -> Bax (indirect effect)
Ctsd -> Bid (indirect effect)
Bid -> Bax
Prkcz -| Akt1/Akt2/Akt3
Ppp2cb group -| Akt1/Akt2/Akt3; Bcl2 (dephosphorylation)
119824630 [KNG]/119824681 [KNG]/119824900 [KNG] -> Adora1 group
Mapk3/Mapk1 -> Sphk2/Sphk1
Sphingosine 1-phosphate -> S1pr1; S1pr2; S1pr3; S1pr4; S1pr5
S1pr2 -> Gnai3 group; 119812597 [GNAQ]; Gna12/Gna13
Gnai3 group -> Hras group (Hras, Kras, Nras, 119804230 [KRAS]); Pik3cb group
Hras group -> Raf1/119805902 [RAF1]
Raf1/119805902 [RAF1] -> Map2k1/Map2k2 (phosphorylation)
Map2k1/Map2k2 -> Mapk3/Mapk1 (phosphorylation)
Pik3cb group -> Rac1 group (Rac1, Rac2, Rac3, 119814535 [RAC1])
Phosphatidylinositol-3,4,5-trisphosphate -> Pdpk1
Pdpk1 -> Akt1/Akt2/Akt3
Akt1/Akt2/Akt3 -> Nos3 (phosphorylation)
Nos3 -> Nitric oxide
Plcb2 group -> D-myo-Inositol 1,4,5-trisphosphate; Diacylglycerol
Diacylglycerol -> Prkca/Prkcb/Prkcg
119812597 [GNAQ] -> Plcb2 group
Gna12/Gna13 -> Rhoa/119807840 [RHOA]
Rhoa/119807840 [RHOA] -> Rock1/Rock2
Rock1/Rock2 -> Pten; Nfkb1/Rela
S1pr1 -> Gnai3 group
S1pr5 -> Gnai3 group; Gna12/Gna13
S1pr3 -> Gnai3 group; 119812597 [GNAQ]; Gna12/Gna13
S1pr4 -> Gnai3 group; Gna12/Gna13

Genes:
Sptlc3 (119815708): serine palmitoyltransferase [K00654; EC 2.3.1.50]
Sptlc1 (119817326): serine palmitoyltransferase [K00654; EC 2.3.1.50]
Sptlc2 (119819247): serine palmitoyltransferase [K00654; EC 2.3.1.50]
Pik3cb (119810503): phosphatidylinositol 4,5-bisphosphate 3-kinase catalytic subunit beta isoform isoform X1 [K00922; EC 2.7.1.153]
Pik3cd (119816315): phosphatidylinositol 4,5-bisphosphate 3-kinase catalytic subunit delta isoform isoform X1 [K00922; EC 2.7.1.153]
Pik3ca (119826317): LOW QUALITY PROTEIN: phosphatidylinositol 4,5-bisphosphate 3-kinase catalytic subunit alpha isoform [K00922; EC 2.7.1.153]
Pten (119806133): LOW QUALITY PROTEIN: phosphatidylinositol 3,4,5-trisphosphate 3-phosphatase and dual-specificity protein phosphatase PTEN [K01110; EC 3.1.3.16, 3.1.3.48, 3.1.3.67]
Pld2 (119812918): phospholipase D2 [K01115; EC 3.1.4.4]
Pld1 (119825970): phospholipase D1 isoform X1 [K01115; EC 3.1.4.4]
Ctsd (119802120): cathepsin D [K01379; EC 3.4.23.5]
Acer1 (119805975): alkaline ceramidase [K01441; EC 3.5.1.23]
Acer2 (119816940): alkaline ceramidase [K01441; EC 3.5.1.23]
Sgpl1 (119822663): sphinganine-1-phosphate aldolase [K01634; EC 4.1.2.27]
Bax (119802627): apoptosis regulator BAX isoform X1 [K02159]
Bcl2 (119827718): apoptosis regulator Bcl-2 [K02161]
Nfkb1 (119801102): nuclear factor NF-kappa-B p105 subunit isoform X1 [K02580]
Pik3r1 (119808979): phosphatidylinositol 3-kinase regulatory subunit alpha isoform X1 [K02649]
Pik3r2 (119812102): phosphatidylinositol 3-kinase regulatory subunit beta [K02649]
119817743: phosphoinositide-3-kinase regulatory subunit alpha/beta/delta [K02649]
Prkca (119812144): protein kinase C alpha type [K02677; EC 2.7.11.13]
Hras (119800249): GTPase HRas isoform X1 [K02833]
Tnf (119822506): tumor necrosis factor [K03156]
Tnfrsf1a (119808154): tumor necrosis factor receptor superfamily member 1A isoform X1 [K03158]
Tradd (119801899): tumor necrosis factor receptor type 1-associated DEATH domain protein [K03171]
Traf2 (119818726): TNF receptor-associated factor 2 isoform X1 [K03173; EC 2.3.2.27]
Ppp2r1b (119810133): serine/threonine-protein phosphatase 2A 65 kDa regulatory subunit A beta isoform isoform X1 [K03456]
Ppp2r1a (119820863): serine/threonine-protein phosphatase 2A 65 kDa regulatory subunit A alpha isoform [K03456]
119824630: T-kininogen 2-like [K03898]
119824681: kininogen-1-like isoform X1 [K03898]
119824900: T-kininogen 2-like isoform X1 [K03898]
Bdkrb2 (119819935): B2 bradykinin receptor [K03916]
Oprd1 (119817728): delta-type opioid receptor [K04213]
Adora1 (119828152): adenosine receptor A1 [K04265]
Adora3 (119800755): adenosine receptor A3 [K04268]
S1pr1 (119801388): sphingosine 1-phosphate receptor 1 [K04288]
S1pr3 (119816923): sphingosine 1-phosphate receptor 3 [K04290]
S1pr2 (119810126): sphingosine 1-phosphate receptor 2 [K04292]
S1pr4 (119822974): sphingosine 1-phosphate receptor 4 [K04293]
S1pr5 (119810226): sphingosine 1-phosphate receptor 5 [K04295]
Gna12 (119825531): guanine nucleotide-binding protein subunit alpha-12 [K04346]
Ppp2r2a (119799986): serine/threonine-protein phosphatase 2A 55 kDa regulatory subunit B alpha isoform isoform X1 [K04354]
Ppp2r2d (119803585): serine/threonine-protein phosphatase 2A 55 kDa regulatory subunit B delta isoform isoform X1 [K04354]
Ppp2r2b (119814870): serine/threonine-protein phosphatase 2A 55 kDa regulatory subunit B beta isoform [K04354]
Ppp2r2c (119823069): protein phosphatase 2, regulatory subunit B, gamma [K04354]
119805902: RAF proto-oncogene serine/threonine-protein kinase [K04366; EC 2.7.11.1]
Raf1 (119808272): RAF proto-oncogene serine/threonine-protein kinase isoform X1 [K04366; EC 2.7.11.1]
Map2k1 (119809903): dual specificity mitogen-activated protein kinase kinase 1 [K04368; EC 2.7.12.2]
Map2k2 (119827491): dual specificity mitogen-activated protein kinase kinase 2 [K04369; EC 2.7.12.2]
Mapk3 (119813356): mitogen-activated protein kinase 3 [K04371; EC 2.7.11.24]
Mapk1 (119824680): mitogen-activated protein kinase 1 [K04371; EC 2.7.11.24]
Ppp2cb (119811275): serine/threonine-protein phosphatase 2A catalytic subunit beta isoform [K04382; EC 3.1.3.16]
Ppp2ca (119812170): serine/threonine-protein phosphatase 2A catalytic subunit alpha isoform [K04382; EC 3.1.3.16]
119814535: Ras-related C3 botulinum toxin substrate 1 [K04392]
Rac1 (119824999): ras-related C3 botulinum toxin substrate 1 isoform X1 [K04392]
Map3k5 (119820587): mitogen-activated protein kinase kinase kinase 5 [K04426; EC 2.7.11.25]
Mapk9 (119811270): LOW QUALITY PROTEIN: mitogen-activated protein kinase 9 [K04440; EC 2.7.11.24]
Mapk10 (119813574): mitogen-activated protein kinase 10 [K04440; EC 2.7.11.24]
Mapk8 (119827427): mitogen-activated protein kinase 8 isoform X1 [K04440; EC 2.7.11.24]
Mapk11 (119822988): mitogen-activated protein kinase 11 [K04441; EC 2.7.11.24]
Mapk12 (119823276): mitogen-activated protein kinase 12 [K04441; EC 2.7.11.24]
Mapk13 (119823839): mitogen-activated protein kinase 13 isoform X1 [K04441; EC 2.7.11.24]
Mapk14 (119823840): mitogen-activated protein kinase 14 isoform X1 [K04441; EC 2.7.11.24]
Tp53 (119813419): cellular tumor antigen p53 [K04451]
119818608: cellular tumor antigen p53-like [K04451]
Akt1 (119818643): RAC-alpha serine/threonine-protein kinase isoform X1 [K04456; EC 2.7.11.1]
Akt2 (119820487): RAC-beta serine/threonine-protein kinase [K04456; EC 2.7.11.1]
Akt3 (119827246): RAC-gamma serine/threonine-protein kinase isoform X1 [K04456; EC 2.7.11.1]
119807840: Ras homolog gene family, member A [K04513]
Rhoa (119810493): transforming protein RhoA [K04513]
Rock1 (119814203): rho-associated protein kinase 1 isoform X1 [K04514; EC 2.7.11.39]
Gnai3 (119800621): guanine nucleotide-binding protein G(i) subunit alpha-3 [K04630]
Gnai1 (119803872): guanine nucleotide-binding protein G(i) subunit alpha-1 isoform X1 [K04630]
119804038: guanine nucleotide-binding protein G(i) subunit alpha-2-like [K04630]
Gnai2 (119809628): guanine nucleotide-binding protein G(i) subunit alpha-2 [K04630]
119812597: guanine nucleotide-binding protein G(q) subunit alpha [K04634]
Gna13 (119812989): guanine nucleotide-binding protein subunit alpha-13 [K04639]
Cers1 (119811106): sphingoid base N-stearoyltransferase [K04710; EC 2.3.1.299]
Sgms2 (119801000): sphingomyelin synthase / ceramide phosphoethanolamine synthase / phosphatidylethanolamine phospholipase C [K04714; EC 2.7.8.27, 2.7.8.48, 3.1.4.62]
Sgms1 (119824048): sphingomyelin synthase / ceramide phosphoethanolamine synthase / phosphatidylethanolamine phospholipase C [K04714; EC 2.7.8.27, 2.7.8.48, 3.1.4.62]
Sgpp1 (119819059): sphingosine-1-phosphate phosphatase 1 [K04716; EC 3.1.3.114]
Sgpp2 (119821637): sphingosine-1-phosphate phosphotase 2 [K04717; EC 3.1.3.114]
Sphk2 (119802538): sphingosine kinase 2 isoform X1 [K04718; EC 2.7.1.91]
Sphk1 (119812963): sphingosine kinase 1 [K04718; EC 2.7.1.91]
Bid (119806482): BH3-interacting domain death agonist [K04726]
Rela (119803437): transcription factor p65 isoform X1 [K04735]
Abcc1 (119812704): ATP-binding cassette, subfamily C (CFTR/MRP), member 1 [K05665; EC 7.6.2.3]
Fyn (119821217): tyrosine-protein kinase Fyn isoform X1 [K05703; EC 2.7.10.2]
Plcb2 (119814344): 1-phosphatidylinositol 4,5-bisphosphate phosphodiesterase beta-2 isoform X1 [K05858; EC 3.1.4.11]
Plcb1 (119814366): 1-phosphatidylinositol 4,5-bisphosphate phosphodiesterase beta-1 isoform X1 [K05858; EC 3.1.4.11]
Plcb4 (119814933): 1-phosphatidylinositol 4,5-bisphosphate phosphodiesterase beta-4 [K05858; EC 3.1.4.11]
Plcb3 (119824882): 1-phosphatidylinositol 4,5-bisphosphate phosphodiesterase beta-3 [K05858; EC 3.1.4.11]
Pdpk1 (119813044): 3-phosphoinositide-dependent protein kinase 1 [K06276; EC 2.7.11.1]
119804230: GTPase KRas [K07827]
Kras (119806318): GTPase KRas isoform X1 [K07827]
Nras (119801497): GTPase NRas [K07828]
Rac2 (119822752): ras-related C3 botulinum toxin substrate 2 [K07860]
Rac3 (119812100): ras-related C3 botulinum toxin substrate 3 isoform X1 [K07861]
Fcer1g (119827487): high affinity immunoglobulin epsilon receptor subunit gamma [K07983]
Ms4a2 (119799781): high affinity immunoglobulin epsilon receptor subunit beta [K08090]
Gab2 (119802648): GRB2-associated-binding protein 2 [K08091]
Ppp2r3a (119809096): serine/threonine-protein phosphatase 2A regulatory subunit B'' subunit alpha [K11583]
Ppp2r3c (119818532): serine/threonine-protein phosphatase 2A regulatory subunit B'' subunit gamma isoform X1 [K11583]
Ppp2r3b (119827484): serine/threonine-protein phosphatase 2A regulatory subunit B'' subunit beta isoform X1 [K11583]
Ppp2r5c (119818479): serine/threonine-protein phosphatase 2A 56 kDa regulatory subunit gamma isoform isoform X1 [K11584]
Ppp2r5e (119818916): serine/threonine-protein phosphatase 2A 56 kDa regulatory subunit epsilon isoform [K11584]
Ppp2r5d (119822257): serine/threonine-protein phosphatase 2A 56 kDa regulatory subunit delta isoform isoform X1 [K11584]
Ppp2r5b (119824016): serine/threonine-protein phosphatase 2A 56 kDa regulatory subunit beta isoform [K11584]
Ppp2r5a (119827044): serine/threonine-protein phosphatase 2A 56 kDa regulatory subunit alpha isoform [K11584]
Asah1 (119811309): acid ceramidase [K12348; EC 3.5.1.23]
Asah2 (119800728): neutral ceramidase [K12349; EC 3.5.1.23]
Smpd1 (119816842): sphingomyelin phosphodiesterase [K12350; EC 3.1.4.12]
Smpd2 (119821020): sphingomyelin phosphodiesterase 2 [K12351; EC 3.1.4.12]
Nos3 (119807052): LOW QUALITY PROTEIN: nitric oxide synthase, endothelial [K13242; EC 1.14.13.39]
Rock2 (119807701): rho-associated protein kinase 2 isoform X1 [K17388; EC 2.7.11.39]
Prkce (119807809): LOW QUALITY PROTEIN: protein kinase C epsilon type [K18050; EC 2.7.11.13]
Prkcz (119816609): protein kinase C zeta type [K18952; EC 2.7.11.13]
Nsmaf (119826121): factor associated with neutral sphingomyelinase activation [K18953]
Prkcb (119822917): protein kinase C beta type isoform X1 [K19662; EC 2.7.11.13]
Prkcg (119820784): protein kinase C gamma type [K19663; EC 2.7.11.13]
Cers6 (119819939): sphingoid base N-palmitoyltransferase [K23727; EC 2.3.1.291]
Cers5 (119823323): sphingoid base N-palmitoyltransferase [K23727; EC 2.3.1.291]
Cers2 (119800752): very-long-chain ceramide synthase [K24621; EC 2.3.1.297]
Cers4 (119825101): very-long-chain ceramide synthase [K24621; EC 2.3.1.297]
Cers3 (119802861): very-long-chain ceramide synthase / ultra-long-chain ceramide synthase [K24622; EC 2.3.1.297, 2.3.1.298]
Sptssa (119818594): serine palmitoyltransferase small subunit [K26384]
Sptssb (119826906): serine palmitoyltransferase small subunit [K26384]
